Nucleotides in Pseudohongiella spirulinae KCTC 32221
Subsystem of EMBL GEMs Pseudohongiella spirulinae KCTC 32221, a genome-scale metabolic model of Pseudohongiella spirulinae KCTC 32221. It holds 3 reactions and 3 genes.
The model file names no subsystems; reactions are grouped by the subsystem or pathway that their identifiers have in BiGG, VMH, KEGG or MetaCyc, so a group may be only a fragment of its pathway.

reaction | equation | compartment | EC | gene rule | PMID
Adenylate kinase | CMP + CTP ⇌ 2 CDP | cytosol | - | WP_058021698.1 | -
Adenylate kinase | CTP + DCMP ⇌ CDP + DCDP | cytosol | - | WP_058021698.1 | -
Sulfate adenylyltransferase | ATP + H+ + Sulfate → Adenosine 5'-phosphosulfate + Diphosphate | cytosol | 2.7.7.4 | WP_058022396.1 and WP_058023323.1 | -

Genes: WP_058021698.1, WP_058022396.1, WP_058023323.1